Lipid A biosynthesis in Tannerella forsythia 92A2

Genome GCF_000238215.1 (Bacteroidota); 9 of 9 orthologous groups present.

- LpxA, Acyl-[acyl carrier protein]--UDP-N-acetylglucosamine O-acyltransferase (COG1043; EC 2.3.1.129): BFO_RS05935 (WP_014224728.1, 260 aa), BFO_RS08705 (WP_014225318.1, 190 aa)
- LpxC, UDP-3-O-acyl-N-acetylglucosamine deacetylase (COG0774; EC 3.5.1.108): BFO_RS05940 (WP_014224729.1, 461 aa)
- LpxD, UDP-3-O-[3-hydroxymyristoyl] glucosamine N-acyltransferase (COG1044; EC 2.3.1.191): BFO_RS05945 (WP_014224730.1, 345 aa)
- LpxB, Lipid A disaccharide synthetase (COG0763; EC 2.4.1.182): BFO_RS07970 (WP_014225165.1, 377 aa)
- LpxK, Tetraacyldisaccharide-1-P 4'-kinase (Lipid A 4'-kinase) (COG1663; EC 2.7.1.130): BFO_RS11715 (WP_014225961.1, 366 aa)
- KdsA, 3-deoxy-D-manno-octulosonic acid (KDO) 8-phosphate synthase (COG2877; EC 2.5.1.55): BFO_RS01180 (WP_014223723.1, 268 aa)
- KdsB, CMP-2-keto-3-deoxyoctulosonic acid synthetase (COG1212; EC 2.7.7.38): BFO_RS11320 (WP_014225875.1, 252 aa)
- KdtA, 3-deoxy-D-manno-octulosonic-acid transferase (COG1519; EC 2.4.99.12;EC 2.4.99.13): BFO_RS08400 (WP_014225263.1, 410 aa)
- LpxP, Palmitoleoyl-ACP: Kdo2-lipid-IV acyltransferase (COG1560; EC 2.3.1.242): BFO_RS02855 (WP_041590615.1, 298 aa)
